Organism: Marchantia polymorpha
Source: MapMan bin assignment (PLAZA 5.0)

Genes assigned to this bin (1):
- Mapoly0035s0069

MapMan bin: Vesicle trafficking > Golgi-ER retrograde trafficking > vesicle tethering > DSL1 tethering complex > component MAG2
Identifier: 22.2.3.2.1
Parent bin: Vesicle trafficking > Golgi-ER retrograde trafficking > vesicle tethering > DSL1 tethering complex
